Secondary metabolism > betaines > glycinebetaine biosynthesis > choline monooxygenase
Eucalyptus grandis, MapMan bin assignment (PLAZA 5.0)

Identifier: 9.3.1.1
Parent bin: Secondary metabolism > betaines > glycinebetaine biosynthesis

Genes assigned to this bin (1):
- LOC104435907 (choline monooxygenase, chloroplastic)
